L-valine biosynthesis in Intrasporangium chromatireducens Q5-1

Class: Amino-acid biosynthesis. Proteins placed by automatic annotation (unreviewed entries).

Sub-pathway: L-valine from pyruvate
Step 1 of 4: acetolactate synthase (EC 2.2.1.6). Genes: N864_15155 (W9GLY2), N864_15160 (W9GMR5)
  2 pyruvate + H(+) = (2S)-2-acetolactate + CO2 [RHEA:25249]
Step 2 of 4: ketol-acid reductoisomerase (NADP(+)) (EC 1.1.1.86); ketol-acid reductoisomerase [NAD(P)(+)] (EC 1.1.1.383). Genes: ilvC (N864_15165, W9GQG2)
  (2R)-2,3-dihydroxy-3-methylbutanoate + NADP(+) = (2S)-2-acetolactate + NADPH + H(+) [RHEA:22068]
  (2R,3R)-2,3-dihydroxy-3-methylpentanoate + NADP(+) = (S)-2-ethyl-2-hydroxy-3-oxobutanoate + NADPH + H(+) [RHEA:13493]
Step 3 of 4: dihydroxy-acid dehydratase (EC 4.2.1.9). Genes: ilvD (N864_06960, W9GIY1)
  (2R,3R)-2,3-dihydroxy-3-methylpentanoate = (S)-3-methyl-2-oxopentanoate + H2O [RHEA:27694]
  (2R)-2,3-dihydroxy-3-methylbutanoate = 3-methyl-2-oxobutanoate + H2O [RHEA:24809]
Step 4 of 4: branched-chain-amino-acid transaminase (EC 2.6.1.42). Genes: N864_15215 (W9GIQ7)
  L-isoleucine + 2-oxoglutarate = (S)-3-methyl-2-oxopentanoate + L-glutamate [RHEA:24801]
  L-valine + 2-oxoglutarate = 3-methyl-2-oxobutanoate + L-glutamate [RHEA:24813]
  L-leucine + 2-oxoglutarate = 4-methyl-2-oxopentanoate + L-glutamate [RHEA:18321]
